Ribosome 30S subunit in Pontibrevibacter nitratireducens ALG8

Genome GCF_011290545.1 (Alphaproteobacteria); 21 of 21 orthologous groups present.

- RpsA, Ribosomal protein S1 (COG0539): G8E03_RS14535 (WP_240910373.1, 554 aa)
- RpsB, Ribosomal protein S2 (COG0052): G8E03_RS10915 (WP_166191630.1, 256 aa)
- RpsC, Ribosomal protein S3 (COG0092): G8E03_RS04740 (WP_166189221.1, 237 aa)
- RpsD, Ribosomal protein S4 or related protein (COG0522): G8E03_RS03430 (WP_166188693.1, 206 aa)
- RpsE, Ribosomal protein S5 (COG0098): G8E03_RS04795 (WP_166189244.1, 190 aa)
- RpsF, Ribosomal protein S6 (COG0360): G8E03_RS11595 (WP_166191989.1, 132 aa)
- RpsG, Ribosomal protein S7 (COG0049): G8E03_RS04685 (WP_166189203.1, 156 aa)
- RpsH, Ribosomal protein S8 (COG0096): G8E03_RS04780 (WP_185805079.1, 132 aa)
- RpsI, Ribosomal protein S9 (COG0103): G8E03_RS09725 (WP_166191107.1, 173 aa)
- RpsJ, Ribosomal protein S10 (COG0051): G8E03_RS04705 (WP_097930436.1, 102 aa)
- RpsK, Ribosomal protein S11 (COG0100): G8E03_RS04825 (WP_166189259.1, 129 aa)
- RpsL, Ribosomal protein S12 (COG0048): G8E03_RS04680 (WP_166189201.1, 123 aa)
- RpsM, Ribosomal protein S13 (COG0099): G8E03_RS04820 (WP_166189256.1, 122 aa)
- RpsN, Ribosomal protein S14 (COG0199): G8E03_RS04775 (WP_166189237.1, 101 aa)
- RpsO, Ribosomal protein S15P/S13E (COG0184): G8E03_RS04555 (WP_166189149.1, 89 aa)
- RpsP, Ribosomal protein S16 (COG0228): G8E03_RS05400 (WP_166189499.1, 130 aa)
- RpsQ, Ribosomal protein S17 (COG0186): G8E03_RS04755 (WP_166189227.1, 82 aa)
- RpsR, Ribosomal protein S18 (COG0238): G8E03_RS11600 (WP_108781873.1, 75 aa)
- RpsS, Ribosomal protein S19 (COG0185): G8E03_RS04730 (WP_097930426.1, 92 aa)
- RpsT, Ribosomal protein S20 (COG0268): G8E03_RS01645 (WP_166187882.1, 87 aa)
- RpsU, Ribosomal protein S21 (COG0828): G8E03_RS03400 (WP_166188682.1, 68 aa)
